EIF5A hypusination in Enterospora canceri

Class: Protein modification. Proteins placed by automatic annotation (unreviewed entries).

Member: deoxyhypusine monooxygenase (EC 1.14.99.29). Genes: DOHH (ECANGB1_1791, A0A1Y1S5I1)
  [eIF5A protein]-deoxyhypusine + AH2 + O2 = [eIF5A protein]-hypusine + A + H2O [RHEA:14101]
